One subsystem of Roseitalea-porphyridii (paromita98/RECONSTRUCTION-OF-GENOME-SCALE-METABOLIC-MODEL), a genome-scale metabolic model of Roseitalea porphyridii: 5 reactions and 3 genes.

reaction | equation | compartment | EC | gene rule | PMID
glycine:oxygen oxidoreductase (deaminating) | H2O + O2 + Glycine => H2O2 + Glyoxalate + NH3 | cytosol | 1.4.3.3 | NZ_CP036532_1_2558661_2557510 | -
D-alanine:oxygen oxidoreductase (deaminating) | H2O + O2 + D-Alanine => Pyruvate + H2O2 + NH3 | cytosol | 1.4.3.3 | NZ_CP036532_1_2558661_2557510 | -
1-Deoxy-D-xylulose-5-phosphate pyruvate-lyase (carboxylating) | H+ + Pyruvate + Glyceraldehyde3-phosphate => CO2 + 1-deoxy-D-xylulose5-phosphate | cytosol | 2.2.1.7, 4.1.3.37 | NZ_CP036532_1_1082504_1084396 | -
RXN-9787 | L-Cysteine + a [ThiI sulfur-carrier protein]-L-cysteine => L-Alanine + a ThiI persulfide | cytosol | 2.8.1.7 | NZ_CP036532_1_1983254_1982061 | -
RXN-9788 | 2 Reducedferredoxin + a ThiI persulfide + Adenylated-ThiS-Proteins => AMP + 2 Oxidizedferredoxin + a [ThiI sulfur-carrier protein]-L-cysteine + C-terminal Gly-NH-CH(2)-C(O)SH residue | cytosol | 2.8.1.7 | NZ_CP036532_1_1983254_1982061 | -

Genes: NZ_CP036532_1_2558661_2557510, NZ_CP036532_1_1082504_1084396, NZ_CP036532_1_1983254_1982061

Subsystem: thiazole component of thiamine diphosphate biosynthesis II